Organism: Eragrostis curvula
Source: MapMan bin assignment (PLAZA 5.0)

Genes assigned to this bin (1):
- EJB05_24600

MapMan bin: Protein homeostasis > autophagy > initiation complex > multifunctional scaffold component ATG11
Identifier: 19.3.1.3
Parent bin: Protein homeostasis > autophagy > initiation complex
